Organism: Cellulophaga algicola DSM 14237. Proteins placed by automatic annotation (unreviewed entries).

Sub-pathway: (S)-3-hydroxy-3-methylglutaryl-CoA from (R)-mevalonate
Step 1 of 1: hydroxymethylglutaryl-CoA reductase (EC 1.1.1.88). Genes: Celal_0919 (E6X4E6)
  (R)-mevalonate + 2 NAD(+) + CoA = (3S)-3-hydroxy-3-methylglutaryl-CoA + 2 NADH + 2 H(+) [RHEA:14833]

Pathway: (R)-mevalonate degradation (metabolic intermediate metabolism) in Cellulophaga algicola DSM 14237.
